Acute myeloid leukemia - Mus musculus (house mouse)
KEGG pathway mmu05221
Organism: Mus musculus (house mouse) (Eukaryotes > Animals > Mammals > Rodents)
Class: Human Diseases > Cancer: specific types

Acute myeloid leukemia (AML) is a disease that is characterized by uncontrolled proliferation of clonal neoplastic cells and accumulation in the bone marrow of blasts with an impaired differentiation program. AML accounts for approximately 80% of all adult leukemias and remains the most common cause of leukemia death. Two major types of genetic events have been described that are crucial for leukemic transformation. A proposed necessary first event is disordered cell growth and upregulation of cell survival genes. The most common of these activating events were observed in the RTK Flt3, in N-Ras and K-Ras, in Kit, and sporadically in other RTKs. Alterations in myeloid transcription factors governing hematopoietic differentiation provide second necessary event for leukemogenesis. Transcription factor fusion proteins such as AML-ETO, PML-RARalpha or PLZF-RARalpha block myeloid cell differentiation by repressing target genes. In other cases, the transcription factors themselves are mutated.

Interactions and regulation
* Kit activates Pik3ca group (Pik3ca, Pik3cd, Pik3r1, Pik3r2, Pik3r3, Pik3cb), Grb2 and Stat3/Stat5a/Stat5b.
* Grb2 activates Sos1/Sos2.
* Sos1/Sos2 activates Hras/Kras/Nras.
* Hras/Kras/Nras activates Pik3ca group and Braf/Raf1/Araf.
* Pik3ca group is linked to Akt1/Akt2/Akt3 via Phosphatidylinositol-3,4,5-trisphosphate.
* Akt1/Akt2/Akt3 activates Chuk/Ikbkb/Ikbkg and Mtor by phosphorylation.
* Akt1/Akt2/Akt3 inhibits Bad by phosphorylation.
* Chuk/Ikbkb/Ikbkg acts indirectly on Nfkb1/Rela.
* Mtor activates Rps6kb2/Rps6kb1.
* Mtor inhibits Eif4ebp1.
* Braf/Raf1/Araf activates Map2k1/Map2k2 by phosphorylation.
* Map2k1/Map2k2 activates Mapk1/Mapk3 by phosphorylation.
* Stat3/Stat5a/Stat5b induces expression of Pim1 and Pim2.
* Flt3 activates Pik3ca group, Grb2 and Stat3/Stat5a/Stat5b.
* Flt3 inhibits Cebpa and Spi1.
* Spi1 has lost its interaction with Cd14, Itgam and Fcgr1.
* Cebpa has lost its interaction with Per2.
* Nras activates Pik3ca group and Braf/Raf1/Araf.
* Kras activates Pik3ca group and Braf/Raf1/Araf.
* Runx1 has lost its interaction with Csf1r, Mpo, Csf2 and Il3.
* Runx1/Runx1t1 inhibits Cebpa and Spi1.
* Runx1/Runx1t1 induces expression of Jup.
* Jup induces expression of Ccnd1, Myc and Ppard.
* Jup binds Lef1 group (Lef1, Tcf7, Tcf7l1, Tcf7l2).
* Spi1 has lost its interaction with Csf1r.
* Pml/Rara induces expression of Ccna1/Ccna2, Jup, Rara/Zbtb16 and Myc.
* Pml/Rara inhibits Spi1.
* Pml/Rara represses expression of Cebpe and Bcl2a1a group (Bcl2a1a, Bcl2a1b, Bcl2a1c, Bcl2a1d).
* Rara/Zbtb16 induces expression of Ccna1/Ccna2 and Jup.
* Rara/Zbtb16 represses expression of Dusp6.

Genes
* Braf (109880): serine/threonine-protein kinase B-raf [K04365; EC 2.7.11.1]
* Raf1 (110157): RAF proto-oncogene serine/threonine-protein kinase isoform 1 [K04366; EC 2.7.11.1]
* Cebpe (110794): CCAAT/enhancer-binding protein epsilon [K10051]
* Akt1 (11651): RAC-alpha serine/threonine-protein kinase isoform 1 [K04456; EC 2.7.11.1]
* Akt2 (11652): RAC-beta serine/threonine-protein kinase [K04456; EC 2.7.11.1]
* Araf (11836): serine/threonine-protein kinase A-Raf isoform 1 [K08845; EC 2.7.11.1]
* Bad (12015): bcl2-associated agonist of cell death isoform 1 [K02158]
* Bcl2a1a (12044): bcl-2-related protein A1 [K02162]
* Bcl2a1b (12045): B-cell leukemia/lymphoma 2 related protein A1b [K02162]
* Bcl2a1c (12046): B cell leukemia/lymphoma 2 related protein A1c [K02162]
* Bcl2a1d (12047): B cell leukemia/lymphoma 2 related protein A1d [K02162]
* Runx1 (12394): runt-related transcription factor 1 isoform 1 [K08367]
* Runx1t1 (12395): protein CBFA2T1 isoform 3 [K10053]
* Ccna1 (12427): cyclin-A1 [K06627]
* Ccna2 (12428): cyclin-A2 [K06627]
* Ccnd1 (12443): G1/S-specific cyclin-D1 isoform 2 [K04503]
* Cd14 (12475): monocyte differentiation antigen CD14 precursor [K04391]
* Cebpa (12606): CCAAT/enhancer-binding protein alpha isoform a [K09055]
* Chuk (12675): inhibitor of nuclear factor kappa-B kinase subunit alpha isoform 2 [K04467; EC 2.7.11.10]
* Csf1r (12978): macrophage colony-stimulating factor 1 receptor precursor [K05090; EC 2.7.10.1]
* Csf2 (12981): granulocyte-macrophage colony-stimulating factor precursor [K05427]
* Eif4ebp1 (13685): eukaryotic translation initiation factor 4E-binding protein 1 [K07205]
* Fcgr1 (14129): high affinity immunoglobulin gamma Fc receptor I precursor [K06498]
* Flt3 (14255): receptor-type tyrosine-protein kinase FLT3 precursor [K05092; EC 2.7.10.1]
* Grb2 (14784): growth factor receptor-bound protein 2 [K04364]
* Hras (15461): GTPase HRas isoform 1 [K02833]
* Ikbkb (16150): inhibitor of nuclear factor kappa-B kinase subunit beta isoform 1 [K07209; EC 2.7.11.10]
* Ikbkg (16151): NF-kappa-B essential modulator isoform 1 [K07210]
* Il3 (16187): interleukin-3 precursor [K04736]
* Itgam (16409): integrin alpha-M isoform 1 precursor [K06461]
* Jup (16480): junction plakoglobin [K10056]
* Kit (16590): mast/stem cell growth factor receptor Kit isoform 1 precursor [K05091; EC 2.7.10.1]
* Kras (16653): GTPase KRas isoform 2 [K07827]
* Lef1 (16842): lymphoid enhancer-binding factor 1 isoform a [K04492]
* Mpo (17523): myeloperoxidase precursor [K10789; EC 1.11.2.2]
* Myc (17869): myc proto-oncogene protein isoform a [K04377]
* Nfkb1 (18033): nuclear factor NF-kappa-B p105 subunit isoform 1 [K02580]
* Nras (18176): GTPase NRas [K07828]
* Per2 (18627): period circadian protein homolog 2 isoform 2 [K02633]
* Pik3ca (18706): phosphatidylinositol 4,5-bisphosphate 3-kinase catalytic subunit alpha isoform [K00922; EC 2.7.1.153]
* Pik3cd (18707): phosphatidylinositol 4,5-bisphosphate 3-kinase catalytic subunit delta isoform isoform a [K00922; EC 2.7.1.153]
* Pik3r1 (18708): phosphatidylinositol 3-kinase regulatory subunit alpha isoform 2 [K02649]
* Pik3r2 (18709): phosphatidylinositol 3-kinase regulatory subunit beta isoform 1 [K02649]
* Pik3r3 (18710): phosphatidylinositol 3-kinase regulatory subunit gamma isoform 1 [K02649]
* Pim1 (18712): serine/threonine-protein kinase pim-1 isoform 1 [K04702; EC 2.7.11.1]
* Pim2 (18715): serine/threonine-protein kinase pim-2 [K08806; EC 2.7.11.1]
* Pml (18854): protein PML isoform 2 [K10054; EC 2.3.2.-]
* Ppard (19015): peroxisome proliferator-activated receptor delta isoform 1 [K04504]
* Rara (19401): retinoic acid receptor alpha isoform 1 [K08527]
* Rela (19697): transcription factor p65 isoform 1 [K04735]
* Spi1 (20375): transcription factor PU.1 isoform 2 [K09438]
* Sos1 (20662): son of sevenless homolog 1 [K03099]
* Sos2 (20663): son of sevenless homolog 2 [K03099]
* Stat3 (20848): signal transducer and activator of transcription 3 isoform 1 [K04692]
* Stat5a (20850): signal transducer and activator of transcription 5A isoform 1 [K11223]
* Stat5b (20851): signal transducer and activator of transcription 5B [K11224]
* Tcf7 (21414): transcription factor 7 isoform 1 [K02620]
* Tcf7l1 (21415): transcription factor 7-like 1 isoform 1 [K04490]
* Tcf7l2 (21416): transcription factor 7-like 2 isoform 1 [K04491]
* Zbtb16 (235320): zinc finger and BTB domain-containing protein 16 [K10055]
* Akt3 (23797): RAC-gamma serine/threonine-protein kinase [K04456; EC 2.7.11.1]
* Map2k1 (26395): dual specificity mitogen-activated protein kinase kinase 1 isoform 1 [K04368; EC 2.7.12.2]
* Map2k2 (26396): dual specificity mitogen-activated protein kinase kinase 2 isoform 1 [K04369; EC 2.7.12.2]
* Mapk1 (26413): mitogen-activated protein kinase 1 [K04371; EC 2.7.11.24]
* Mapk3 (26417): mitogen-activated protein kinase 3 [K04371; EC 2.7.11.24]
* Mtor (56717): serine/threonine-protein kinase mTOR [K07203; EC 2.7.11.1]
* Rps6kb2 (58988): ribosomal protein S6 kinase beta-2 [K04688; EC 2.7.11.1]
* Dusp6 (67603): dual specificity protein phosphatase 6 [K21946; EC 3.1.3.16, 3.1.3.48]
* Rps6kb1 (72508): ribosomal protein S6 kinase beta-1 isoform 1 [K04688; EC 2.7.11.1]
* Pik3cb (74769): phosphatidylinositol 4,5-bisphosphate 3-kinase catalytic subunit beta isoform [K00922; EC 2.7.1.153]
